Pentose phosphate pathway in unclassified Christensenellaceae-Catabacteriaceae (metagenomic species pangenome msp_0622)
Subsystem of Gut microbiome atlas model msp_0622, a genome-scale metabolic model of unclassified Christensenellaceae-Catabacteriaceae (metagenomic species pangenome msp_0622). It holds 16 reactions.
The model file names no subsystems; reactions are grouped by the subsystem or pathway that their identifiers have in BiGG, VMH, KEGG or MetaCyc, so a group may be only a fragment of its pathway.

reaction | equation | compartment | EC | gene rule | PMID
rxn00772: ATP:D-ribose 5-phosphotransferase | ATP + D-Ribose -> ADP + ribose-5-phosphate | cytosol | 2.7.1.15 | - | -
rxn00770: ATP:D-ribose-5-phosphate pyrophosphotransferase | ATP + ribose-5-phosphate -> AMP + PRPP | cytosol | 2.7.6.1 | - | -
rxn00777: D-Ribose-5-phosphate ketol-isomerase | ribose-5-phosphate <-> D-Ribulose5-phosphate | cytosol | 5.3.1.6 | - | -
rxn01116: D-Ribulose-5-phosphate 3-epimerase | D-Ribulose5-phosphate <-> D-Xylulose5-phosphate | cytosol | 5.1.3.1 | - | -
rxn00778: D-Ribose 1,5-phosphomutase | Ribose 1-phosphate <-> ribose-5-phosphate | cytosol | 5.4.2.2, 5.4.2.7 | - | -
rxn01108: beta-D-Glucose:NAD+ 1-oxoreductase | NAD + beta-D-Glucose <-> NADH + H+ + Gluconolactone | cytosol | 1.1.1.47 | - | -
rxn01109: beta-D-Glucose:NADP+ 1-oxoreductase | NADP + beta-D-Glucose <-> NADPH + H+ + Gluconolactone | cytosol | 1.1.1.47 | - | -
rxn01123: ATP:2-dehydro-3-deoxy-D-gluconate 6-phosphotransferase | ATP + 2-keto-3-deoxygluconate -> ADP + 2-Keto-3-deoxy-6-phosphogluconate | cytosol | 2.7.1.45 | - | -
rxn03884: 2-dehydro-3-deoxy-D-gluconate-6-phosphate | 2-Keto-3-deoxy-6-phosphogluconate <-> Pyruvate + Glyceraldehyde3-phosphate | cytosol | 4.1.2.14 | - | -
rxn00784: 2-Deoxy-D-ribose-5-phosphate acetaldehyde-lyase | deoxyribose-5-phosphate <-> Acetaldehyde + Glyceraldehyde3-phosphate | cytosol | 4.1.2.4 | - | -
rxn01200: Sedoheptulose-7-phosphate:D-glyceraldehyde-3-phosphate | Glyceraldehyde3-phosphate + Sedoheptulose7-phosphate -> ribose-5-phosphate + D-Xylulose5-phosphate | cytosol | 2.2.1.1 | - | -
rxn01333: Sedoheptulose-7-phosphate:D-glyceraldehyde-3-phosphate | Glyceraldehyde3-phosphate + Sedoheptulose7-phosphate <-> D-fructose-6-phosphate + D-Erythrose4-phosphate | cytosol | 2.2.1.2 | - | -
rxn01277: D-gluconate:NADP+ oxidoreductase | NADPH + H+ + 2-Dehydro-D-gluconate -> NADP + GLCN | cytosol | 1.1.1.215 | - | -
rxn01986: 2-Deoxy-D-ribose 1-phosphate 1,5-phosphomutase | deoxyribose-1-phosphate <-> deoxyribose-5-phosphate | cytosol | 5.4.2.7 | - | -
rxn01987: Deoxyribokinase | ADP + deoxyribose-5-phosphate <-> ATP + Thyminose | cytosol | 2.7.1.15 | - | -
rxn08647: glycerate kinase | ATP + Glycerate -> ADP + 2-Phospho-D-glycerate | cytosol | 2.7.1.31 | - | -